2-carboxy-1,4-naphthoquinol biosynthesis

Organism: Brassica rapa ssp. Pekinensis
Source: ChinesecabbageCyc enzyme list, placed on PMN pathways by enzyme name (computationally predicted pathway/genome database)

Steps:
1. chorismate => isochorismate (EC 5.4.4.2; ISOCHORSYN-RXN)
   enzyme: isochorismate synthase, encoded by BRAA09G018050.3.5C, BRAA06G008710.3.5C, BRAA06G014760.3.5C, BRAA07G029180.3.5C, BRAA02G023270.3.5C, BRAA08G029110.3.5C, BRAA03G003220.3.5C
2. H+ + isochorismate + 2-oxoglutarate => (1R,2S,5S,6S)-2-succinyl-5-enolpyruvyl-6-hydroxycyclohex-3-ene-1-carboxylate + CO2 (EC 2.2.1.9; 2.5.1.64-RXN)
   enzyme: 2-succinyl-5-enolpyruvyl-6-hydroxy-3-cyclohexene-1-carboxylate synthase, encoded by BRAA02G019410.3.5C
3. (1R,2S,5S,6S)-2-succinyl-5-enolpyruvyl-6-hydroxycyclohex-3-ene-1-carboxylate => (1R,6R)-6-hydroxy-2-succinylcyclohexa-2,4-diene-1-carboxylate + pyruvate (EC 4.2.99.20; RXN-9310)
   enzyme: (1R,6R)-2-succinyl-6-hydroxy-2,4-cyclohexadiene-1-carboxylate synthase, encoded by BRAA02G019410.3.5C
4. (1R,6R)-6-hydroxy-2-succinylcyclohexa-2,4-diene-1-carboxylate => 2-succinylbenzoate + H2O (EC 4.2.1.113; O-SUCCINYLBENZOATE-COA-SYN-RXN)
   enzyme: o-succinylbenzoate synthase, encoded by BRAA02G019410.3.5C
5. 2-succinylbenzoate + coenzyme A + ATP => 4-(2'-carboxyphenyl)-4-oxobutyryl-CoA + AMP + diphosphate (EC 6.2.1.26; O-SUCCINYLBENZOATE-COA-LIG-RXN)
   no enzyme is linked to this step in the database
6. H+ + 4-(2'-carboxyphenyl)-4-oxobutyryl-CoA => 1,4-dihydroxy-2-naphthoyl-CoA + H2O (EC 4.1.3.36; NAPHTHOATE-SYN-RXN)
   enzyme: 1,4-dihydroxy-2-naphthoyl-CoA synthase, encoded by BRAA09G017790.3.5C, BRAA03G037030.3.5C, BRAA04G014050.3.5C, BRAA02G025590.3.5C
7. 1,4-dihydroxy-2-naphthoyl-CoA + H2O => H+ + 1,4-dihydroxy-2-naphthoate + coenzyme A (EC 3.1.2.28; RXN-9311)
   enzyme: 1,4-dihydroxy-2-naphthoyl-CoA hydrolase, encoded by BRAA05G020820.3.5C, BRAA06G004640.3.5C, BRAA06G036420.3.5C, BRAA08G004550.3.5C, BRAA02G019410.3.5C, BRAA02G039060.3.5C

Genes (17): BRAA09G018050.3.5C, BRAA06G008710.3.5C, BRAA06G014760.3.5C, BRAA07G029180.3.5C, BRAA02G023270.3.5C, BRAA08G029110.3.5C, BRAA03G003220.3.5C, BRAA02G019410.3.5C, BRAA09G017790.3.5C, BRAA03G037030.3.5C, BRAA04G014050.3.5C, BRAA02G025590.3.5C, BRAA05G020820.3.5C, BRAA06G004640.3.5C, BRAA06G036420.3.5C, BRAA08G004550.3.5C, BRAA02G039060.3.5C

Identifier: PWY-5837
Pathway class: 1,4-Dihydroxy-2-Naphthoate Biosynthesis
Part of: superpathway of phylloquinol biosynthesis
Linked pathways: 1,4-dihydroxy-2-naphthoate -> demethylmenaquinol-8 biosynthesis I
Evidence in the reference record: experimental

Summary (from the reference record of this pathway):
2-carboxy-1,4-naphthoquinol is a branch point metabolite leading to the biosynthesis of menaquinone (vitamin K2, in bacteria), phylloquinone (vitamin K1 in plants), and many plant pigments, including some two-ring naphthoquinones (such as lawsone and juglone) and the three-ring anthraquinones (such as alizarin and munjistin). These pigments are mostly found in Rubiaceae, where at least some of them are phytoalexins involved in plant defense. Many of these pigments were used as dyes since the early human history. The benzenoid ring (or A ring) of 1,4-dihydroxy-2-naphthoate is derived from chorismate, derived via the shikimate pathway. The quinone ring (or B ring) is formed by addition of 2-oxoglutarate.
